Transport in Dyadobacter tibetensis Y620 1
Subsystem of EMBL GEMs Dyadobacter tibetensis Y620 1, a genome-scale metabolic model of Dyadobacter tibetensis Y620 1. It holds 52 reactions and 25 genes.
The model file names no subsystems; reactions are grouped by the subsystem or pathway that their identifiers have in BiGG, VMH, KEGG or MetaCyc, so a group may be only a fragment of its pathway.

reaction | equation | compartment | EC | gene rule | PMID
2PGLYCt6: 2 Phosphoglycolate transport inout via proton symport | H+ [extracellular space] + 2-Phosphoglycolate [extracellular space] <-> 2-Phosphoglycolate [cytosol] + H+ [cytosol] | several | - | - | -
4HTHRtex: 4-hydroxy-L-threonine transport | 4-Hydroxy-L-threonine [extracellular space] <-> 4-Hydroxy-L-threonine [periplasm] | several | - | - | -
ADNt2: Adenosine transport in via proton symport | Adenosine [extracellular space] + H+ [extracellular space] -> Adenosine [cytosol] + H+ [cytosol] | several | - | WP_025763462.1 | -
ARBt2r: L-arabinose transport via proton symport | L-Arabinose [extracellular space] + H+ [extracellular space] <-> L-Arabinose [cytosol] + H+ [cytosol] | several | - | WP_025762793.1 | -
ASPt2r: L aspartate reversible transport via proton symport | L-Aspartate [extracellular space] + H+ [extracellular space] <-> L-Aspartate [cytosol] + H+ [cytosol] | several | - | WP_025762295.1 | -
CD2abc1: Cadmium transport out via ABC system | ATP [cytosol] + Cadmium [cytosol] + H2O [cytosol] -> ADP [cytosol] + H+ [cytosol] + Phosphate [cytosol] + Cadmium [extracellular space] | several | 3.6.3.46 | WP_025763686.1 | -
CD2t4: Cadminum transport out via antiport | Cadmium [cytosol] + H+ [extracellular space] + Potassium [extracellular space] -> H+ [cytosol] + Potassium [cytosol] + Cadmium [extracellular space] | several | - | WP_025761668.1 | -
Cut1: Copper export via ATPase | ATP [cytosol] + Cu2+ [cytosol] + H2O [cytosol] -> ADP [cytosol] + H+ [cytosol] + Phosphate [cytosol] + Cu2+ [extracellular space] | several | 3.6.3.4 | WP_025763321.1 | -
CYTDt2: Cytidine transport in via proton symport | Cytidine [extracellular space] + H+ [extracellular space] -> Cytidine [cytosol] + H+ [cytosol] | several | - | WP_025763462.1 | -
DACTt3: Diacetyl transport out via proton antiport | H+ [extracellular space] + Diacetyl [cytosol] -> H+ [cytosol] + Diacetyl [extracellular space] | several | - | - | -
DALAt2r: D-alanine transport via proton symport | D-Alanine [extracellular space] + H+ [extracellular space] <-> D-Alanine [cytosol] + H+ [cytosol] | several | - | WP_025764935.1 | -
DSERt2: D-serine transport via proton symport | H+ [extracellular space] + D-Serine [extracellular space] <-> H+ [cytosol] + D-Serine [cytosol] | several | - | - | -
ETHAt6: Ethanolamine transport inout via proton symport | Ethanolamine [extracellular space] + H+ [extracellular space] -> Ethanolamine [cytosol] + H+ [cytosol] | several | - | WP_025763757.1 | -
FE2abc: Iron (II) transport via ABC system | ATP [cytosol] + H2O [cytosol] + Fe2+ [extracellular space] -> ADP [cytosol] + Fe2+ [cytosol] + H+ [cytosol] + Phosphate [cytosol] | several | - | WP_025761245.1 | -
FEDCabc: Iron  III  dicitrate transport via ABC system | ATP [cytosol] + H2O [cytosol] + 2 Citrate [extracellular space] + Fe3+ [extracellular space] -> ADP [cytosol] + 2 Citrate [cytosol] + Fe3+ [cytosol] + H+ [cytosol] + Phosphate [cytosol] | several | - | WP_025764653.1 | -
FUMt2r: Fumarate reversible transport via symport | Fumarate [extracellular space] + H+ [extracellular space] <-> Fumarate [cytosol] + H+ [cytosol] | several | - | WP_044198980.1 | -
GALt2: D galactose transport in via proton symport | D-Galactose [extracellular space] + H+ [extracellular space] -> D-Galactose [cytosol] + H+ [cytosol] | several | - | WP_025761673.1 or WP_025762793.1 | -
GALTpts: Galactitol transport via PEP:Pyr PTS | Phosphoenolpyruvate [cytosol] + Galactitol [extracellular space] -> Galactitol 1-phosphate [cytosol] + Pyruvate [cytosol] | several | - | - | -
GALURt2r: D-galacturonate transport via proton symport, reversible | D-Galacturonate [extracellular space] + H+ [extracellular space] <-> D-Galacturonate [cytosol] + H+ [cytosol] | several | - | WP_025761210.1 or WP_025762043.1 | -
GLCNt2ir: D gluconate transport via proton symport | H+ [extracellular space] + D Gluconate [extracellular space] -> H+ [cytosol] + D Gluconate [cytosol] | several | - | - | -
GLCNt2r: D-gluconate transport via proton symport, reversible | D-Gluconate [extracellular space] + H+ [extracellular space] <-> D-Gluconate [cytosol] + H+ [cytosol] | several | - | WP_025761626.1 | -
GLCURt2r: D-glucuronate transport via proton symport, reversible | D-Glucuronate [extracellular space] + H+ [extracellular space] <-> D-Glucuronate [cytosol] + H+ [cytosol] | several | - | WP_025761210.1 or WP_025762043.1 | -
GLUCAN2abc: Glucan transport via ATP transporter | ATP [cytosol] + H2O [cytosol] + Beta-1,3/1,4-glucan (Barley, n=6, Glc beta1->3,4 Glc) [extracellular space] -> ADP [cytosol] + H+ [cytosol] + Phosphate [cytosol] + Beta-1,3/1,4-glucan (Barley, n=6, Glc beta1->3,4 Glc) [cytosol] | several | - | - | -
GLUCANabc: Glucan transport via ATP transporter | ATP [cytosol] + H2O [cytosol] + Beta-1,3/1,4-glucan (Barley, n=4, Glc beta1->3,4 Glc) [extracellular space] -> ADP [cytosol] + H+ [cytosol] + Phosphate [cytosol] + Beta-1,3/1,4-glucan (Barley, n=4, Glc beta1->3,4 Glc) [cytosol] | several | - | - | -
GLUt2r: L glutamate transport via proton symport  reversible | L-Glutamate [extracellular space] + H+ [extracellular space] <-> L-Glutamate [cytosol] + H+ [cytosol] | several | - | WP_025762295.1 | -
GLUt4: Na+/glutamate symport | L-Glutamate [extracellular space] + Sodium [extracellular space] -> L-Glutamate [cytosol] + Sodium [cytosol] | several | - | WP_025762295.1 | -
GLYBt2r: Glycine betaine transport via proton symport, reversible | Glycine betaine [extracellular space] + H+ [extracellular space] <-> Glycine betaine [cytosol] + H+ [cytosol] | several | - | WP_025764584.1 | -
GLYCOGENt: Glycogen transport in | Glycogen [extracellular space] -> Glycogen [cytosol] | several | - | - | -
GLYCt1: Glycerol transport via uniport (facilitated diffusion) | Glycerol [extracellular space] -> Glycerol [cytosol] | several | - | WP_025762849.1 | -
HDCAt2pp: Hexadecanoate transport via proton symport | H+ [periplasm] + Hexadecanoate (n-C16:0) [periplasm] -> H+ [cytosol] + Hexadecanoate (n-C16:0) [cytosol] | several | - | WP_025764350.1 | -
MALt2r: L malate reversible transport via proton symport | H+ [extracellular space] + L-Malate [extracellular space] <-> H+ [cytosol] + L-Malate [cytosol] | several | - | WP_044198980.1 | -
MALTHPabc | ATP [cytosol] + H2O [cytosol] + Maltoheptaose [extracellular space] -> ADP [cytosol] + H+ [cytosol] + Maltoheptaose [cytosol] + Phosphate [cytosol] | several | - | - | -
MALTHXabc: Maltohexaose transport via ABC system | ATP [cytosol] + H2O [cytosol] + Maltohexaose [extracellular space] -> ADP [cytosol] + H+ [cytosol] + Maltohexaose [cytosol] + Phosphate [cytosol] | several | - | - | -
MANTTRabc: Mannotetraose transport via ABC transporter | ATP [cytosol] + H2O [cytosol] + Mannotetraose [extracellular space] -> ADP [cytosol] + H+ [cytosol] + Phosphate [cytosol] + Mannotetraose [cytosol] | several | - | - | -
MGt5: Magnesium transport in/out via permease (no H+) | Magnesium [extracellular space] -> Magnesium [cytosol] | several | - | WP_025762081.1 or WP_052353410.1 | -
MNt2: Manganese transport in via proton symport | H+ [extracellular space] + Mn2+ [extracellular space] -> H+ [cytosol] + Mn2+ [cytosol] | several | - | WP_025762471.1 or WP_025764512.1 | -
NAt3_2: Sodium proton antiporter (H:NA is 2) | Sodium [cytosol] + 2 H+ [extracellular space] -> 2 H+ [cytosol] + Sodium [extracellular space] | several | - | WP_025764934.1 | -
NIabc: Nickel transport via ABC system | ATP [cytosol] + H2O [cytosol] + Nickel [extracellular space] -> ADP [cytosol] + H+ [cytosol] + Nickel [cytosol] + Phosphate [cytosol] | several | 3.6.3.24 | - | -
OAO5t3pp: O-antigen unit (O5) translocase | H+ [periplasm] + Undecaprenyl diphosphate galactose-rhamnose-mannose-abequose-acetyl [cytosol] -> H+ [cytosol] + Undecaprenyl diphosphate galactose-rhamnose-mannose-abequose-acetyl [periplasm] | several | - | - | -
OAO5t3ex: O-antigen unit (O5) translocase | Undecaprenyl diphosphate galactose-rhamnose-mannose-abequose-acetyl [periplasm] -> Undecaprenyl diphosphate galactose-rhamnose-mannose-abequose-acetyl [extracellular space] | several | - | - | -
OCDCAt2pp: Octadecanoate transport via proton symport | H+ [periplasm] + Octadecanoate (n-C18:0) [periplasm] -> H+ [cytosol] + Octadecanoate (n-C18:0) [cytosol] | several | - | - | -
PACt2r | H+ [extracellular space] + Phenylacetic acid [extracellular space] <-> H+ [cytosol] + Phenylacetic acid [cytosol] | several | - | - | -
PDIMAT: Pdima translocase | Phthiocerol dimycocerosate A (Mtb) [cytosol] -> Phthiocerol dimycocerosate A (Mtb) [extracellular space] | several | - | - | -
PIt7: Phosphate transport in/out via three Na+ symporter | 3 Sodium [extracellular space] + Phosphate [extracellular space] -> 3 Sodium [cytosol] + Phosphate [cytosol] | several | - | WP_025763915.1 | -
SO4t2: Sulfate transport in via proton symport | H+ [extracellular space] + Sulfate [extracellular space] -> H+ [cytosol] + Sulfate [cytosol] | several | - | WP_025762836.1 | -
St: Sulfur diffusion | Sulfur [extracellular space] <-> Sulfur [cytosol] | several | - | none (spontaneous) | -
TARTRt7: Tartrate/succinate antiporter | Succinate [cytosol] + L-tartrate [extracellular space] <-> L-tartrate [cytosol] + Succinate [extracellular space] | several | - | - | -
THMDt2: Thymidine transport in via proton symport | H+ [extracellular space] + Thymidine [extracellular space] -> H+ [cytosol] + Thymidine [cytosol] | several | - | WP_025763462.1 | -
URATEt_1: Urate permease | H+ [extracellular space] + Urate [extracellular space] <-> H+ [cytosol] + Urate [cytosol] | several | - | - | -
XYLANabc: Oligo-xylan ABC transport | ATP [cytosol] + H2O [cytosol] + Xylan (4 backbone units, 1 glcur side chain) [extracellular space] -> ADP [cytosol] + H+ [cytosol] + Phosphate [cytosol] + Xylan (4 backbone units, 1 glcur side chain) [cytosol] | several | - | - | -
XYLt2: D-xylose transport in via proton symport | H+ [extracellular space] + D-Xylose [extracellular space] -> H+ [cytosol] + D-Xylose [cytosol] | several | - | WP_025762793.1 | -
ZN2t4: Zinc transport out via antiport | Zinc [cytosol] + H+ [extracellular space] + Potassium [extracellular space] -> H+ [cytosol] + Potassium [cytosol] + Zinc [extracellular space] | several | - | WP_025761668.1 | -